Photosystem I in Pseudalkalibacillus hwajinpoensis KcN21-2

Genome GCF_020524205.2 (Bacilli); 1 of 17 orthologous groups present.

- Ycf3, Photosystem I assembly protein Ycf3, contains TPR repeats (COG5713): LC071_RS08470 (WP_226615327.1, 420 aa)
Not found in this genome: PsaA (COG5701), PsaB (COG5702), PsaC (COG5703), PsaD (COG5704), PsaE (COG5705), PsaF (COG5706), PsaI (COG5707), PsaJ (COG5708), PsaK (COG5709), PsaL (COG5710), PsaM (COG5711), Ycf4 (COG5712), Ycf37 (COG5714), Ycf33 (COG5715), LHCA5 (COG5743), PsaX (COG5745)
